Fatty acids biosynthesis in Candidatus Amoebophilus asiaticus 5a2

Genome GCF_000020565.1 (Bacteroidota); 11 of 15 orthologous groups present.

- AccA, Acetyl-CoA carboxylase alpha subunit (COG0825; EC 6.4.1.2): AASI_RS01615 (WP_012472519.1, 316 aa)
  hydrogencarbonate + acetyl-CoA + ATP = malonyl-CoA + ADP + phosphate + H(+)
- AccB, Biotin carboxyl carrier protein (COG0511): AASI_RS03685 (WP_012472871.1, 162 aa)
- AccD, Acetyl-CoA carboxylase beta subunit (COG0777; EC 6.4.1.2): AASI_RS07340 (WP_012473462.1, 281 aa)
  hydrogencarbonate + acetyl-CoA + ATP = malonyl-CoA + ADP + phosphate + H(+)
- FabD, Malonyl CoA-acyl carrier protein transacylase (COG0331; EC 2.3.1.39): AASI_RS00970 (WP_012472409.1, 293 aa)
  holo-[ACP] + malonyl-CoA = malonyl-[ACP] + CoA
- FabH, 3-oxoacyl-[acyl-carrier-protein] synthase III (COG0332; EC 2.3.1.41;EC 2.3.1.180): AASI_RS00570 (WP_187146275.1, 338 aa), AASI_RS03675 (WP_012472869.1, 331 aa)
  a fatty acyl-[ACP] + malonyl-[ACP] + H(+) = a 3-oxoacyl-[ACP] + holo-[ACP] + CO2; malonyl-[ACP] + acetyl-CoA + H(+) = 3-oxobutanoyl-[ACP] + CO2 + CoA
- FabG, 3-oxoacyl-[acyl-carrier-protein] reductase (COG1028; EC 1.1.1.100): AASI_RS00520 (WP_012472323.1, 248 aa)
  a (3R)-hydroxyacyl-[ACP] + NADP(+) = a 3-oxoacyl-[ACP] + NADPH + H(+)
- FabA, 3-hydroxymyristoyl/3-hydroxydecanoyl-[acyl carrier protein] dehydratase (COG0764; EC 4.2.1.59): AASI_RS01435 (WP_012472490.1, 464 aa)
  a (3R)-hydroxyacyl-[ACP] = a (2E)-enoyl-[ACP] + H2O
- FabI, Enoyl-[acyl-carrier-protein] reductase (COG0623; EC 1.3.1.9): AASI_RS00285 (WP_012472283.1, 268 aa)
  a 2,3-saturated acyl-[ACP] + NAD(+) = a (2E)-enoyl-[ACP] + NADH + H(+)
- FabB, 3-oxoacyl-[acyl-carrier-protein] synthase (COG0304; EC 2.3.1.41): AASI_RS06185 (WP_012473288.1, 418 aa)
  a fatty acyl-[ACP] + malonyl-[ACP] + H(+) = a 3-oxoacyl-[ACP] + holo-[ACP] + CO2
- CaiD, Enoyl-CoA hydratase/carnithine racemase (COG1024; EC 4.2.1.17;EC 4.2.1.149): AASI_RS01655 (WP_012472525.1, 261 aa)
  (1) a 4-saturated-(3S)-3-hydroxyacyl-CoA = a (3E)-enoyl-CoA + H2O. (2) a (3S)-3-hydroxyacyl-CoA = a (2E)-enoyl-CoA + H2O; (R)-carnitinyl-CoA = crotonobetainyl-CoA + H2O
- AcpP, Acyl carrier protein (COG0236): AASI_RS06190 (WP_012473289.1, 80 aa)
Not found in this genome: AccC (COG0439), PaaJ (COG0183), FadB (COG1250), CaiA (COG1960)
